Organism: Cynara cardunculus var. scolymus

Inferred computationally, by protein orthology, from the curated rice pathway; names of forms and residue numbers follow that pathway's proteins.

Steps in order:

Reaction 1: glutamate-1-semialdehyde 2,1-aminomutase
Reaction: glutamate-1-semialdehyde => 5-amino-levulinate
Compartment: plastid stroma
Catalyst: Ccrd_023663, glutamate-1-semialdehyde 2,1-aminomutase activity (EC 5.4.3.8)
Where:
  glutamate-1-semialdehyde = (S)-4-amino-5-oxopentanoic acid
  5-amino-levulinate = 5-ammoniolevulinate
Next: step 2

Reaction 2: porphobilinogen synthase
Reaction: 2 5-amino-levulinate => PBG + 2 H2O
Compartment: plastid stroma
Catalyst: Ccrd_017240, porphobilinogen synthase activity (EC 4.2.1.24)
Where:
  PBG = porphobilinogen(1-)
Next: step 3

Reaction 3: hydroxymethylbilane synthase
Reaction: 4 PBG + H2O => 4 NH3 + HMBL
Compartment: plastid stroma
Catalyst: Ccrd_011346, hydroxymethylbilane synthase activity (EC 2.5.1.61)
Where:
  HMBL = preuroporphyrinogen(8-)
Next: step 4

Reaction 4: uroporphyrinogen-III synthase
Reaction: HMBL => H2O + uroporphyrinogen-III
Compartment: plastid stroma
Catalyst: Ccrd_014983, uroporphyrinogen-III synthase activity (EC 4.2.1.75)

Participating genes (4): Ccrd_011346, Ccrd_014983, Ccrd_017240, Ccrd_023663

Pathway: Tetrapyrrole biosynthesis I
Plant Reactome R-CCD-4827054; GO: tetrapyrrole biosynthetic process (GO:0033014)

Parent pathway: Cofactor biosyntheses